One subsystem of EMBL GEMs Lacinutrix himadriensis E4 9a, a genome-scale metabolic model of Lacinutrix himadriensis E4 9a: 9 reactions and 7 genes.
The model file names no subsystems; reactions are grouped by the subsystem or pathway that their identifiers have in BiGG, VMH, KEGG or MetaCyc, so a group may be only a fragment of its pathway.

- 2-Dehydro-3-deoxy-D-gluconate 6-phosphate => Glyceraldehyde 3-phosphate + Pyruvate in the cytosol. 2-dehydro-3-deoxy-phosphogluconate aldolase (EC 4.1.2.55), encoded by WP_055444355.1.
- Glyceraldehyde 3-phosphate + Sedoheptulose 7-phosphate <=> D-Erythrose 4-phosphate + D-Fructose 6-phosphate in the cytosol. Transaldolase (EC 2.2.1.2), encoded by WP_055444517.1.
- Sedoheptulose 1,7-bisphosphate <=> Dihydroxyacetone phosphate + D-Erythrose 4-phosphate in the cytosol. Sedoheptulose 1,7-bisphosphate D-glyceraldehyde-3-phosphate-lyase (EC 4.1.2.13), encoded by WP_055445120.1.
- D-Erythrose 4-phosphate + D-Xylulose 5-phosphate <=> D-Fructose 6-phosphate + Glyceraldehyde 3-phosphate in the cytosol. Transketolase (EC 2.2.1.1), encoded by WP_055444516.1.
- Alpha-D-Ribose 5-phosphate + D-Xylulose 5-phosphate <=> Glyceraldehyde 3-phosphate + Sedoheptulose 7-phosphate in the cytosol. Transketolase (EC 2.2.1.1), encoded by WP_055444516.1.
- ATP + Sedoheptulose 7-phosphate => ADP + H+ + Sedoheptulose 1,7-bisphosphate in the cytosol. Phosphofructokinase (s7p) (EC 2.7.1.11), no gene assigned.
- 6-Phospho-D-gluconate + NADP+ => CO2 + NADPH + D-Ribulose 5-phosphate in the cytosol. Phosphogluconate dehydrogenase (EC 1.1.1.44), encoded by WP_055443927.1.
- D-Ribulose 5-phosphate <=> D-Xylulose 5-phosphate in the cytosol. Ribulose 5-phosphate 3-epimerase (EC 5.1.3.1), encoded by WP_055442538.1.
- Alpha-D-Ribose 5-phosphate <=> D-Ribulose 5-phosphate in the cytosol. Ribose-5-phosphate isomerase (EC 5.3.1.6), encoded by WP_055444153.1.

Genes: WP_055444355.1, WP_055445120.1, WP_055443927.1, WP_055442538.1, WP_055444153.1, WP_055444517.1, WP_055444516.1

Subsystem: Pentose phosphate pathway